Salmonella enterica subsp. enterica serovar Weltevreden str. 1655
============================================================

Carbohydrate-active enzymes of this genome, by CAZy family (locus or protein name [GenBank protein]).
Taxonomy ID: 1173939
Lineage: cellular organisms; Bacteria; Pseudomonadati; Pseudomonadota; Gammaproteobacteria; Enterobacterales; Enterobacteriaceae; Salmonella; Salmonella enterica; Salmonella enterica subsp. enterica; Salmonella enterica subsp. enterica serovar Weltevreden
Glycoside Hydrolases (GH) in 55 proteins; GlycosylTransferases (GT) in 44 proteins; Carbohydrate Esterases (CE) in 3 proteins; Carbohydrate-Binding Modules (CBM) in 12 proteins

GH1
  SEEW1655_04095 [AMW57090.1]
  SEEW1655_00295 [AMW56384.1]
GH3
  SEEW1655_08120 [AMW57846.1]
  SEEW1655_09720 [AMW58139.1]
GH4
  SEEW1655_22475 [AMW60497.1]
  SEEW1655_10625 [AMW58309.1]
GH8
  SEEW1655_01065 [AMW60893.1]
GH13
  SEEW1655_21625 [AMW60338.1]
  SEEW1655_14230 [AMW58976.1]
  SEEW1655_00855 (MalS) [AMW56491.1]
  SEEW1655_11835 [AMW58534.1]
GH18
  SEEW1655_10465 (fragment) [AMW58277.1]
GH18+CBM5
  SEEW1655_20745 [AMW60179.1]
GH19
  SEEW1655_15840 [AMW59273.1]
  SEEW1655_08780 [AMW57970.1]
  SEEW1655_09985 [AMW58188.1]
GH19+CBM73
  SEEW1655_19630 [AMW59964.1]
GH23
  SEEW1655_20925 [AMW60212.1]
  SEEW1655_13545 [AMW58846.1]
  SEEW1655_03785 (MltC) [AMW57033.1]
  SEEW1655_05000 [AMW57264.1]
  SEEW1655_13110 (EmtA) [AMW58768.1]
  SEEW1655_06135 [AMW57473.1]
GH23+CBM50+CBM50
  SEEW1655_19495 (MltD) [AMW59943.1]
GH24
  SEEW1655_17785 [AMW61018.1]
  SEEW1655_15150 [AMW59145.1]
  SEEW1655_13640 [AMW58865.1]
  SEEW1655_01125 (fragment) [AMW56540.1]
GH30
  SEEW1655_21755 [AMW60363.1]
GH31
  SEEW1655_23760 [AMW60735.1]
  SEEW1655_20625 [AMW60155.1]
  SEEW1655_00430 [AMW56407.1]
GH33
  SEEW1655_10250 [AMW58237.1]
GH37
  SEEW1655_01135 (TreF) [AMW56542.1]
  SEEW1655_13095 (TreA) [AMW58765.1]
GH43
  SEEW1655_20060 [AMW60047.1]
GH73
  SEEW1655_00865 [AMW60892.1]
  SEEW1655_09580 (FlgJ) [AMW58112.1]
GH77
  SEEW1655_01550 (MalQ) [AMW56620.1]
GH102
  SEEW1655_04415 (MltA) [AMW57148.1]
GH103
  SEEW1655_05235 [AMW57309.1]
GH104
  SEEW1655_05760 [AMW57403.1]
GH105
  SEEW1655_13980 [AMW58931.1]
GH108
  SEEW1655_20755 [AMW60181.1]
  SEEW1655_15695 [AMW59246.1]
GH127
  SEEW1655_00780 [AMW56476.1]
GH186
  SEEW1655_09410 (MdoG) [AMW58080.1]
  SEEW1655_12200 (MdoD) [AMW58602.1]
GHnc
  SEEW1655_00200 [AMW56365.1]
  SEEW1655_09670 [AMW58130.1]
GT1
  SEEW1655_05545 [AMW57364.1]
GT2
  SEEW1655_00640 [AMW56448.1]
  SEEW1655_08420 [AMW57901.1]
  SEEW1655_09415 [AMW58081.1]
  SEEW1655_16850 [AMW59453.1]
  SEEW1655_01055 (BcsA) [AMW56528.1]
  SEEW1655_08440 [AMW57905.1]
  SEEW1655_16870 [AMW59457.1]
  SEEW1655_07535 [AMW57736.1]
  SEEW1655_08545 [AMW57926.1]
GT4
  SEEW1655_08465 [AMW57910.1]
  SEEW1655_16865 [AMW59456.1]
  SEEW1655_00565 [AMW56434.1]
  SEEW1655_08430 [AMW57903.1]
  SEEW1655_00605 [AMW56441.1]
  SEEW1655_00580 [AMW60891.1]
  SEEW1655_08495 [AMW57916.1]
GT5
  SEEW1655_01475 (GlgA) [AMW56605.1]
GT8
  SEEW1655_00590 [AMW56438.1]
  SEEW1655_00585 [AMW56437.1]
GT9
  SEEW1655_00560 [AMW56433.1]
  SEEW1655_00615 [AMW56443.1]
  SEEW1655_00620 [AMW56444.1]
GT19
  SEEW1655_19650 (LpxB) [AMW59968.1]
GT20
  SEEW1655_14065 [AMW58948.1]
GT26
  SEEW1655_24200 [AMW60810.1]
GT28
  SEEW1655_20170 (MurG) [AMW60069.1]
GT30
  SEEW1655_00555 [AMW56432.1]
GT35
  SEEW1655_01480 [AMW56606.1]
  SEEW1655_01545 [AMW56619.1]
GT51
  SEEW1655_19845 (MrcB) [AMW60006.1]
  SEEW1655_01650 (MrcA) [AMW56639.1]
  SEEW1655_06325 [AMW57509.1]
GT52
  SEEW1655_00575 [AMW56436.1]
GT56
  SEEW1655_24210 [AMW60812.1]
GT73
  SEEW1655_00600 [AMW56440.1]
GT83
  SEEW1655_07520 (ArnT) [AMW57733.1]
GT119
  SEEW1655_20175 [AMW60070.1]
  SEEW1655_17290 [AMW59529.1]
GT120
  SEEW1655_24205 [AMW60811.1]
GT121
  SEEW1655_00610 [AMW56442.1]
GTnc
  SEEW1655_08540 [AMW57925.1]
  SEEW1655_16845 [AMW59452.1]
  SEEW1655_23085 [AMW60612.1]
CE8
  SEEW1655_16495 [AMW59398.1]
CE9
  SEEW1655_17060 (NagA) [AMW59494.1]
CE11
  SEEW1655_20140 (LpxC) [AMW60063.1]
CBM34+GH13
  SEEW1655_18695 [AMW59796.1]
CBM48+GH13
  SEEW1655_11840 [AMW58535.1]
  SEEW1655_01465 [AMW56603.1]
  SEEW1655_01460 [AMW56602.1]
  SEEW1655_11830 [AMW58533.1]
CBM50
  SEEW1655_04760 (NlpD) [AMW57216.1]
  SEEW1655_05430 [AMW57342.1]
  SEEW1655_04165 [AMW60917.1]
  SEEW1655_13875 [AMW58910.1]